Asparagine biosynthesis in Methanonatronarchaeum sp. AMET-Sl

Genome GCF_029854155.1 (Euryarchaeota); 1 of 2 orthologous groups present.

- AsnB, Asparagine synthetase B (glutamine-hydrolyzing) (COG0367; EC 6.3.5.4): QEN48_RS00365 (WP_280108435.1, 456 aa)
Not found in this genome: AsnA (COG2502)
